One subsystem of KBase model GCF_000470655.1, a genome-scale metabolic model of Halorhabdus tiamatea SARL4B: 12 reactions and 4 genes.
The model file names no subsystems; reactions are grouped by the subsystem or pathway that their identifiers have in BiGG, VMH, KEGG or MetaCyc, so a group may be only a fragment of its pathway.

1. (3R)-3-Hydroxypalmitoyl-[acyl-carrier-protein]:NADP+ oxidoreductase, EC 1.1.1.100, 2.3.1.85, 2.3.1.86
   NADP + R-3-hydroxypalmitoyl-acyl-carrierprotein- <-> NADPH + 3-oxohexadecanoyl-acp  (cytosol)
   Genes: HTIA_RS08480 and HTIA_RS07015 and HTIA_RS00170 and HTIA_RS11085

2. (3R)-3-Hydroxydodecanoyl-[acyl-carrier-protein]:NADP+ oxidoreductase, EC 1.1.1.100, 2.3.1.85, 2.3.1.86
   NADP + D-3-Hydroxydodecanoyl-[acp] <-> NADPH + 3-oxododecanoyl-acp  (cytosol)
   Genes: HTIA_RS08480 and HTIA_RS00170 and HTIA_RS07015 and HTIA_RS11085

3. (3R)-3-Hydroxydecanoyl-[acyl-carrier-protein]:NADP+ oxidoreductase, EC 1.1.1.100, 2.3.1.85, 2.3.1.86
   NADP + (R)-3-Hydroxydecanoyl-[acyl-carrier protein] <-> NADPH + H+ + 3-oxodecanoyl-acp  (cytosol)
   Genes: HTIA_RS08480 and HTIA_RS07015 and HTIA_RS00170 and HTIA_RS11085

4. (3R)-3-Hydroxyhexanoyl-[acyl-carrier-protein]:NADP+ oxidoreductase, EC 1.1.1.100, 2.3.1.85, 2.3.1.86
   NADP + D-3-Hydroxyhexanoyl-[acp] <-> NADPH + 3-Oxohexanoyl-[acp]  (cytosol)
   Genes: HTIA_RS08480 and HTIA_RS07015 and HTIA_RS00170 and HTIA_RS11085

5. (3R)-3-Hydroxybutanoyl-[acyl-carrier protein]:NADP+ oxidoreductase, EC 1.1.1.100, 2.3.1.85, 2.3.1.86
   NADP + (R)-3-Hydroxybutanoyl-[acyl-carrier protein] <-> NADPH + Acetoacetyl-ACP  (cytosol)
   Genes: HTIA_RS08480 and HTIA_RS00170 and HTIA_RS07015 and HTIA_RS11085

6. FabH, EC 2.3.1.180
   CoA + CO2 + Acetoacetyl-ACP -> Acetyl-CoA + Malonyl-acyl-carrierprotein-  (cytosol)

7. (3R)-3-Hydroxytetradecanoyl-[acyl-carrier-protein]:NADP+ oxidoreductase, EC 1.1.1.100, 2.3.1.85, 2.3.1.86
   NADP + HMA <-> NADPH + 3-oxotetradecanoyl-acp  (cytosol)
   Genes: HTIA_RS08480 and HTIA_RS07015 and HTIA_RS00170 and HTIA_RS11085

8. (3R)-3-Hydroxyoctanoyl-[acyl-carrier-protein]:NADP+ oxidoreductase, EC 1.1.1.100, 2.3.1.85, 2.3.1.86
   NADP + (R)-3-Hydroxyoctanoyl-[acyl-carrier protein] <-> NADPH + H+ + 3-oxooctanoyl-acp  (cytosol)
   Genes: HTIA_RS08480 and HTIA_RS07015 and HTIA_RS00170 and HTIA_RS11085

9. fatty-acyl-ACP hydrolase, EC 3.1.2.14
   ocdca + ACP -> H2O + Octadecanoyl-ACP  (cytosol)

10. Myristicoyl-CoA desaturase (n-C14:0CoA -> n-C14:1CoA)
   2 H2O + NADP + Tetradecenoyl-CoA -> NADPH + O2 + 2 H+ + Myristoyl-CoA  (cytosol)

11. fatty-acyl-ACP synthase (n-C14:0ACP), mitochondrial
   H2O + 2 NADP + CO2 + Myristoyl-ACP + ACP -> 2 NADPH + 2 H+ + Dodecanoyl-ACP + Malonyl-acyl-carrierprotein-  (cytosol)

12. fatty-acid--CoA ligase (tetradecenoate), peroxisomal
   PPi + AMP + Tetradecenoyl-CoA -> ATP + CoA + tetradecenoate  (cytosol)

Subsystem: Fatty acid biosynthesis